Clusters of the STRING functional association network
Organism: Avibacterium paragallinarum

Glycogen metabolic process, and Hexosyltransferase activity: MalQ, glgB, KKA99116.1, glgC, glgA, malP_1
Mixed, incl. Peptidase M48, and ABC-2 type transporter: htpX, KKA99122.1, KKA99123.1, KKA99124.1, KKA99125.1
Mixed, incl. ABC transporter, permease, and Periplasmic binding protein domain: purR_2, KKB00046.1, KKB00047.1, xylB_2, KKB00049.1, rbsC_3, KKB00199.1, rbsC_3-2, mglA_2, KKA99760.1, KKA99761.1, KKA98520.1, XylB, XylA, NhaC, xylH, XylG, mglC, mglA_1, mglB
Mixed, incl. ABC transporter, permease, and Periplasmic binding protein domain: purR_2, KKB00047.1, xylB_2, KKB00049.1, rbsC_3, KKB00199.1, rbsC_3-2, mglA_2, KKA99760.1, KKA99761.1, xylH, XylG, mglC, mglA_1, mglB
Mixed, incl. ABC transporter, permease, and Periplasmic binding protein domain: rbsC_3-2, mglA_2, KKA99760.1, KKA99761.1, xylH, XylG
Mixed, incl. Carbohydrate kinase, FGGY, and Zinc-binding dehydrogenase: KKB00047.1, xylB_2, KKB00049.1, rbsC_3, KKB00199.1
Pentose and glucuronate interconversions, and Helix_turn_helix, arabinose operon control protein: KKB00046.1, KKA98520.1, XylB, XylA, NhaC
Mixed, incl. Binding-protein-dependent transport system inner membrane component, and Inositol phosphate metabolism: IolC, ybbH_1, KKB00010.1, iolB, yedA, iolD, iolE, iolG, gsiA_1, sapD, sapC, KKA99635.1, KKA99636.1, KKA99637.1, ycjF, tyrR, KKA98878.1, KKA99006.1, KKA99007.1, KKA99202.1, KKA99203.1, KKA99244.1, mdtK, yvaA, thiQ, ThiP, thiB, potA, potB, potC, KKA99306.1, KKA99310.1, KKA99311.1, KKA99312.1, KKA99313.1, UgpC, KKA99315.1, KKA99316.1, fbpC, KKA98568.1, KKA98722.1, ydcV_1, KKA98626.1, malK_1, oppA
Mixed, incl. Binding-protein-dependent transport system inner membrane component, and Organic cation transport: yedA, gsiA_1, sapD, sapC, KKA99635.1, KKA99636.1, KKA99637.1, ycjF, tyrR, KKA98878.1, KKA99006.1, KKA99007.1, KKA99202.1, KKA99203.1, thiQ, ThiP, thiB, potA, potB, potC, KKA99306.1, fbpC, KKA98568.1, KKA98722.1, ydcV_1, KKA98626.1, malK_1, oppA
Mixed, incl. Organic cation transport, and Binding-protein-dependent transport system inner membrane component: yedA, KKA98878.1, KKA99006.1, KKA99007.1, KKA99202.1, KKA99203.1, thiQ, ThiP, thiB, potA, potB, potC, KKA99306.1, fbpC, KKA98568.1, KKA98722.1, ydcV_1, KKA98626.1, malK_1
Organic cation transport, and Binding-protein-dependent transport system inner membrane component: thiQ, ThiP, thiB, potA, potB, potC, KKA99306.1, fbpC, KKA98568.1, KKA98722.1, ydcV_1, KKA98626.1, malK_1
Mixed, incl. ABC-type polyamine transporter activity, and TOBE domain: fbpC, KKA98568.1, KKA98722.1, ydcV_1, KKA98626.1, malK_1
Mixed, incl. Nickel cation transport, and Lactose binding: yedA, KKA98878.1, KKA99006.1, KKA99007.1, KKA99202.1, KKA99203.1
Cationic antimicrobial peptide (CAMP) resistance: gsiA_1, sapD, sapC, KKA99635.1, KKA99636.1
Protein export: secA, secB, secE, yidC, ftsY, secF, secD, yajC, secG, ffh
Mixed, incl. Inositol phosphate metabolism, and Oxidoreductase family, C-terminal alpha/beta domain: IolC, ybbH_1, KKB00010.1, iolB, iolD, iolE, iolG, KKA99244.1, mdtK, yvaA, KKA99310.1, KKA99311.1, KKA99312.1, KKA99313.1, UgpC, KKA99315.1, KKA99316.1
Inositol phosphate metabolism, and RpiR-like, SIS domain: IolC, ybbH_1, KKB00010.1, iolB, iolD, iolE, iolG, KKA99244.1, mdtK, yvaA
Inositol metabolic process, and Alcohol dehydrogenase (NAD+) activity: IolC, iolB, iolD, iolE, iolG
ABC-type carbohydrate transporter activity, and ATP-binding cassette (ABC) transporter complex, substrate-binding subunit-containing: KKA99310.1, KKA99311.1, KKA99312.1, KKA99313.1, UgpC
Protein targeting to ER, and Protein export: secE, yidC, ftsY, secG, ffh
DeoR C-terminal sensor domain, and Serine-type endopeptidase activity: glpR_3, KKA99959.1, glpR_4, glpG, KKB00139.1
Mixed, incl. DAHP synthase, class 1, and Telomere recombination: rimN, topA_2, yhdE, rmuC, KKB00559.1, KKB00327.1, KKA99924.1, KKA99925.1, KKA99926.1, KKA99927.1, KKA98890.1, KKA98988.1, KKA99070.1, aroF
Mixed, incl. Telomere recombination, and Alanine racemase, N-terminal: rimN, topA_2, yhdE, rmuC, KKB00559.1, KKA98890.1
Mixed, incl. Methionine transmembrane transporter activity, and Antiporter activity: metN, metI, metQ, KKB00491.1, mscS, rlmJ, yrbG, lysX, bcr_1, KKA99338.1, EpmB, epmA, betP, KKA98442.1
Mixed, incl. Methionine transmembrane transporter activity, and Fermentation: metN, metI, metQ, KKB00491.1, rlmJ, EpmB, epmA
Mixed, incl. LSM domain superfamily, and RimK-like ATP-grasp domain: mscS, yrbG, lysX, betP, KKA98442.1
Mixed, incl. Cell surface, and Autotransporter beta-domain: KKB00524.1, prn, KKB00186.1, KKB00187.1, KKB00188.1, KKA99465.1, KKA99466.1, KKA99467.1, KKA99709.1, KKA99611.1, yhbX, KKA99627.1, KKA99628.1, KKA99715.1, KKA98805.1, KKA98867.1, KKA98919.1, sppA, KKA99409.1, KKA98969.1, grxB, tehB, sbcB, KKA99140.1, KKA99144.1, KKA99145.1, KKA99146.1, KKA99157.1, hap, KKA98571.1, sotB_1, KKA98668.1, KKA98298.1, KKA98440.1, KKA98134.1, Bet, KKA98130.1, ssb_7
Mixed, incl. Cell surface, and Autotransporter beta-domain: KKB00524.1, prn, KKB00186.1, KKB00187.1, KKB00188.1, KKA99465.1, KKA99466.1, KKA99467.1, KKA99709.1, KKA99611.1, KKA99627.1, KKA99628.1, KKA99715.1, KKA98805.1, KKA98867.1, KKA98919.1, sppA, KKA99409.1, KKA98969.1, grxB, tehB, sbcB, KKA99140.1, KKA99144.1, KKA99145.1, KKA99146.1, KKA99157.1, hap, KKA98668.1, KKA98298.1, KKA98440.1
Mixed, incl. Cell surface, and Terminase RNAseH like domain: KKB00524.1, prn, KKB00186.1, KKB00187.1, KKB00188.1, KKA99465.1, KKA99466.1, KKA99467.1, KKA99709.1, KKA99611.1, KKA99628.1, KKA99715.1, KKA98805.1, KKA98867.1, KKA99409.1, KKA98969.1, grxB, tehB, KKA99157.1, hap, KKA98668.1, KKA98298.1
Mixed, incl. Autotransporter beta-domain, and HNH nucleases: KKB00524.1, prn, KKA99465.1, KKA99466.1, KKA99467.1, KKA99709.1, KKA99611.1, KKA98805.1, KKA99409.1, KKA98969.1, grxB, tehB, hap
Mixed, incl. Autotransporter beta-domain, and HNH nucleases: KKB00524.1, KKA99709.1, KKA98805.1, grxB, tehB, hap
Collagen binding, and Mismatch base pair DNA N-glycosylase activity: KKA99628.1, KKA99715.1, KKA98867.1, KKA99157.1, KKA98668.1, KKA98298.1
Mixed, incl. PP-loop family, and Oligoribonuclease: sbcB, KKA99140.1, KKA99144.1, KKA99145.1, KKA99146.1
Mostly uncharacterized, incl. Porin activity, and Fimbrial protein: KKB00175.1, KKA99399.1, KKA98874.1, KKA98875.1, KKA98876.1, KKA99406.1, KKA98923.1, csgG, pflA_3, YjjI, KKA98970.1, KKA98971.1, htrE_2, KKA98972.1, KKA99052.1, KKA99053.1, KKA99054.1, KKA99055.1, KKA98289.1, KKA98290.1, KKA98291.1, KKA98292.1, KKA98293.1, KKA98294.1, KKA98501.1, KKA98502.1, KKA98503.1, KKA98299.1, MprA, KKA98301.1, emrB
Mixed, incl. Porin activity, and Fimbrial protein: KKB00175.1, KKA99399.1, KKA98874.1, KKA98875.1, KKA98876.1, KKA99406.1, KKA98923.1, csgG, pflA_3, YjjI, KKA98970.1, KKA98971.1, htrE_2, KKA98972.1, KKA99052.1, KKA99053.1, KKA99054.1, KKA99055.1, KKA98502.1, KKA98503.1, KKA98299.1, MprA, KKA98301.1, emrB
Mixed, incl. Pilus assembly, and Fimbrial protein: KKA98970.1, KKA98971.1, htrE_2, KKA98972.1, KKA99052.1, KKA99053.1, KKA99054.1, KKA99055.1, KKA98503.1, KKA98299.1, MprA, KKA98301.1, emrB
Mixed, incl. Pilus assembly, and Fimbrial protein: KKA98970.1, KKA98971.1, htrE_2, KKA98972.1, KKA99052.1, KKA99053.1, KKA99054.1, KKA99055.1
Mostly uncharacterized, incl. Hemagglutinin repeat, and Radical SAM superfamily: KKB00175.1, KKA99399.1, KKA98874.1, KKA98875.1, KKA98876.1, KKA99406.1, KKA98923.1, csgG, pflA_3, YjjI, KKA98502.1
Mixed, incl. Radical SAM superfamily, and Ribonucleoside-triphosphate reductase activity: KKB00175.1, KKA99406.1, KKA98923.1, csgG, pflA_3, YjjI
Mixed, incl. Hemagglutinin repeat, and POTRA domain, ShlB-type: KKA99399.1, KKA98874.1, KKA98875.1, KKA98876.1, KKA98502.1
